Organism: Solanum lycopersicum

Inferred computationally, by protein orthology, from the curated rice pathway; names of forms and residue numbers follow that pathway's proteins.

Steps (the source gives no order; links and order are inferred where one step's product is used by another):

Step 1: glycolate+O2 -> glyoxylate+H2O2
Inputs: glycolate
Outputs: glyoxylate
Takes place in: peroxisomal matrix
Catalyst: Homologues of Glycolate oxidase, (S)-2-hydroxy-acid oxidase activity (EC 1.1.3.15)
Where:
  Homologues of Glycolate oxidase = any of LOC101255570, LOC101255867, LOC101256164
Followed by: step 4, step 2

Step 2: serine+glyoxylate -> glycine+hydroxypyruvate
Inputs: L-Ser + glyoxylate
Outputs: hydroxypyruvate + Gly
Takes place in: peroxisomal matrix
Catalyst: LOC101055519, L-serine:glyoxylate transaminase activity (EC 2.6.1.45)
Where:
  L-Ser = L-serine
  hydroxypyruvate = 3-hydroxypyruvic acid
  Gly = glycine
Followed by: step 3

Step 3: hydroxypyruvate+NADH -> glycerate+NAD+
Inputs: hydroxypyruvate + NADH
Outputs: glycerate + NAD+
Takes place in: peroxisomal matrix
Catalyst: LOC100191110, hydroxypyruvate reductase (NADH) activity (EC 1.1.1.29)
Where:
  glycerate = D-glyceric acid

Step 4: glyoxylate+glutamate -> glycine+alpha-ketoglutarate
Inputs: L-Glu + glyoxylate
Outputs: Gly + 2OG
Takes place in: peroxisomal matrix
Catalyst: Homologues of GGAT, glycine:2-oxoglutarate transaminase activity (EC 2.6.1.4)
Where:
  L-Glu = L-glutamic acid
  2OG = 2-oxoglutarate(2-)
  Homologues of GGAT = any of Solyc01g007940.3, LOC101265236

Step 5: D-ribulose-1,5-bisphosphate+O2 -> 2-phosphoglycolate+3-phosphoglycerate
Inputs: D-ribulose-1,5-bisphosphate + O2
Outputs: 2-phosphoglycolate + 3PG
Takes place in: chloroplast
Catalyst: RuBisCO, ribulose-bisphosphate carboxylase activity (EC 4.1.1.39)
Where:
  D-ribulose-1,5-bisphosphate = D-ribose 1,5-bisphosphate
  2-phosphoglycolate = 2-phosphoglycolic acid
  3PG = 3-phosphonato-D-glycerate(3-)
  RuBisCO = complex of rbcS, Ghost homologue of rbcL
  rbcS = any of Homologues of rbcS, RBCS
  Homologues of rbcS = any of RBCS4, rbcS1, RBCS2
Followed by: step 6

Step 6: 2-phosphoglycolate+H2O -> glycolate+phosphate
Inputs: 2-phosphoglycolate + H2O
Outputs: glycolate + phosphate
Takes place in: chloroplast
Catalyst: LOC101255287, phosphoglycolate phosphatase activity (EC 3.1.3.18)
Where:
  glycolate = glycolic acid

Step 7: glycine+5,10-CH2-THF -> serine+THF
Inputs: Gly + 5,10-methylene-THF
Outputs: L-Ser + THF
Takes place in: mitochondrial matrix
Where:
  5,10-methylene-THF = (6R)-5,10-methylenetetrahydrofolate(2-)
  THF = (6S)-5,6,7,8-tetrahydrofolate(2-)
Followed by: step 8

Step 8: glycine+NAD+THF -> 5,10-ch2-THF+CO2+NH3+NADH
Inputs: Gly + NAD+ + THF
Outputs: 5,10-methylene-THF + CO2 + NADH + NH3
Takes place in: mitochondrial matrix
Catalyst: GDC, glycine dehydrogenase (decarboxylating) activity (EC 1.4.4.2)
Where:
  GDC = complex of GDC-H, Homologues of 2-oxoglutarate dehydrogenase, LOC101260070, LOC101249137
  GDC-H = any of LOC101258615, Homologues of GDC-H
  Homologues of GDC-H = any of LOC101244882, ADH11A4a
  Homologues of 2-oxoglutarate dehydrogenase = any of LOC544237, LOC101245444
Followed by: step 7

Genes (19): ADH11A4a, LOC100191110, LOC101055519, LOC101244882, LOC101245444, LOC101249137, LOC101255287, LOC101255570, LOC101255867, LOC101256164, LOC101258615, LOC101260070, LOC101265236, LOC544237, RBCS, RBCS2, RBCS4, Solyc01g007940.3, rbcS1

Name of the pathway: Photorespiration
Plant Reactome R-SLY-1119312; GO: photorespiration (GO:0009853)

Part of: Metabolism and regulation